Organism: Microbacterium trichothecenolyticum. Proteins placed by automatic annotation (unreviewed entries).

Sub-pathway: L-homoserine from L-aspartate
Step 1 of 3: aspartate kinase (EC 2.7.2.4). Genes: ask (RS82_02625, A0A0M2H9T3)
  L-aspartate + ATP = 4-phospho-L-aspartate + ADP [RHEA:23776]
Step 2 of 3: aspartate-semialdehyde dehydrogenase (EC 1.2.1.11). Genes: asd (RS82_02622, A0A0M2H505)
  L-aspartate 4-semialdehyde + phosphate + NADP(+) = 4-phospho-L-aspartate + NADPH + H(+) [RHEA:24284]
Step 3 of 3: homoserine dehydrogenase (EC 1.1.1.3). Genes: hom_2 (RS82_01125, A0A0M2HC47), hom_1 (RS82_00875, A0A0M2HCY1)
  L-homoserine + NAD(+) = L-aspartate 4-semialdehyde + NADH + H(+) [RHEA:15757]
  L-homoserine + NADP(+) = L-aspartate 4-semialdehyde + NADPH + H(+) [RHEA:15761]

Sub-pathway: L-methionine from L-homocysteine (MetH route)
Step 1 of 1: methionine synthase (EC 2.1.1.13). Genes: metH (RS82_00459, A0A0M2HKP7)
  (6S)-5-methyl-5,6,7,8-tetrahydrofolate + L-homocysteine = (6S)-5,6,7,8-tetrahydrofolate + L-methionine [RHEA:11172]

Sub-pathway: O-acetyl-L-homoserine from L-homoserine
Step 1 of 1: homoserine O-acetyltransferase (EC 2.3.1.31). Genes: metX (RS82_01061, A0A0M2HIH6)
  L-homoserine + acetyl-CoA = O-acetyl-L-homoserine + CoA [RHEA:13701]

Not placed at a step:
Other members. Genes: metE_1 (RS82_00927, A0A0M2HCF6)

Pathway: L-methionine biosynthesis via de novo pathway (amino-acid biosynthesis) in Microbacterium trichothecenolyticum.
